# Base excision repair - Frateuria soli
KEGG pathway fsg03410
Organism: Frateuria soli (Prokaryotes > Bacteria > other Gammaproteobacteria > Frateuria)
Genes are placed on KEGG's reference pathway by orthology. The organism may not use every step.
Class: Genetic Information Processing > Replication and repair

Genes:
nth (LQ771_04180): endonuclease III [K10773; EC 3.2.2.-, 4.2.99.18]
ung (LQ771_00285): uracil-DNA glycosylase [K03648; EC 3.2.2.27]
mutY (LQ771_02520): A/G-specific adenine glycosylase [K03575; EC 3.2.2.31]
LQ771_11170: DNA-3-methyladenine glycosylase [K03652; EC 3.2.2.21]
mutM (LQ771_13780): bifunctional DNA-formamidopyrimidine glycosylase/DNA-(apurinic or apyrimidinic site) lyase [K10563; EC 3.2.2.23, 4.2.99.18]
LQ771_05020: endonuclease [K05522; EC 3.2.2.-, 4.2.99.18]
LQ771_05425: helix-turn-helix domain-containing protein [K13529; EC 3.2.2.21]
LQ771_14365: DNA-3-methyladenine glycosylase I [K01246; EC 3.2.2.20]
LQ771_03390: mismatch-specific DNA-glycosylase [K03649; EC 3.2.2.28]
LQ771_02475: UdgX family uracil-DNA binding protein [K21929; EC 3.2.2.27]
xth (LQ771_09605): exodeoxyribonuclease III [K01142; EC 3.1.11.2]
xth (LQ771_14595): exodeoxyribonuclease III [K01142; EC 3.1.11.2]
xth (LQ771_15105): exodeoxyribonuclease III [K01142; EC 3.1.11.2]
polA (LQ771_13270): DNA polymerase I [K02335; EC 2.7.7.7]
recJ (LQ771_07560): single-stranded-DNA-specific exonuclease RecJ [K07462; EC 3.1.-.-]
ligA (LQ771_07705): NAD-dependent DNA ligase LigA [K01972; EC 6.5.1.2]
ligB (LQ771_13465): NAD-dependent DNA ligase LigB [K01972; EC 6.5.1.2]
